# Protein translocation > nucleus > nucleocytoplasmic transport > nuclear pore complex (NPC) > central subcomplex > nucleoporin (NUP54)

Organism: Oryza sativa ssp. indica
Source: MapMan bin assignment (PLAZA 5.0)

Genes assigned to this bin (1):
- OsR498G0714037500.01

Identifier: 23.5.1.1.6.4
Parent bin: Protein translocation > nucleus > nucleocytoplasmic transport > nuclear pore complex (NPC) > central subcomplex
